Organism: Aspergillus phoenicis ATCC 13157. Proteins placed by automatic annotation (unreviewed entries).

Sub-pathway: D-ribose 5-phosphate from beta-D-ribopyranose
Step 2 of 2: ribokinase (EC 2.7.1.15). Genes: M752DRAFT_105550 (A0A370P5K0)
  D-ribose + ATP = D-ribose 5-phosphate + ADP + H(+) [RHEA:13697]

Pathway: D-ribose degradation (carbohydrate metabolism) in Aspergillus phoenicis ATCC 13157.
